Pathway: Phenylalanine, tyrosine and tryptophan biosynthesis - Bradyrhizobium symbiodeficiens
KEGG pathway bsym00400
Organism: Bradyrhizobium symbiodeficiens (Prokaryotes > Bacteria > Alphaproteobacteria > Bradyrhizobium)
The steps and any description are KEGG's general ones. This genome's genes are matched to them by orthology.
Class: Metabolism > Amino acid metabolism

[Shikimate pathway, phosphoenolpyruvate + erythrose-4P => chorismate (module M00022, complete in this genome)]
1. Phosphoenolpyruvate + D-Erythrose 4-phosphate => 2-Dehydro-3-deoxy-D-arabino-heptonate 7-phosphate. Phosphoenolpyruvate + D-Erythrose 4-phosphate + H2O <=> 2-Dehydro-3-deoxy-D-arabino-heptonate 7-phosphate + Orthophosphate (R01826, EC 2.5.1.54). Catalysed by 3-deoxy-7-phosphoheptulonate synthase: CIT39_13705, CIT39_10955.
2. 2-Dehydro-3-deoxy-D-arabino-heptonate 7-phosphate => 3-Dehydroquinate. 2-Dehydro-3-deoxy-D-arabino-heptonate 7-phosphate <=> 3-Dehydroquinate + Orthophosphate (R03083, EC 4.2.3.4). Catalysed by 3-dehydroquinate synthase: aroB (CIT39_33265).
3. 3-Dehydroquinate <=> 3-Dehydroshikimate. 3-Dehydroquinate <=> 3-Dehydroshikimate + H2O (R03084, EC 4.2.1.10). Catalysed by 3-dehydroquinate dehydratase II: aroQ (CIT39_13240), aroQ (CIT39_00865).
4. 3-Dehydroshikimate <=> Shikimate. Shikimate + NADP+ <=> 3-Dehydroshikimate + NADPH + H+ (R02413, EC 1.1.1.25). Catalysed by shikimate dehydrogenase: CIT39_02790.
5. Shikimate => Shikimate 3-phosphate. ATP + Shikimate <=> ADP + Shikimate 3-phosphate (R02412, EC 2.7.1.71). Catalysed by shikimate kinase: CIT39_33260.
6. Shikimate 3-phosphate <=> 5-O-(1-Carboxyvinyl)-3-phosphoshikimate. Phosphoenolpyruvate + Shikimate 3-phosphate <=> Orthophosphate + 5-O-(1-Carboxyvinyl)-3-phosphoshikimate (R03460, EC 2.5.1.19). Catalysed by 3-phosphoshikimate 1-carboxyvinyltransferase: aroA (CIT39_30790).
7. 5-O-(1-Carboxyvinyl)-3-phosphoshikimate => Chorismate. 5-O-(1-Carboxyvinyl)-3-phosphoshikimate <=> Chorismate + Orthophosphate (R01714, EC 4.2.3.5). Catalysed by chorismate synthase: aroC (CIT39_06990).

[Tryptophan biosynthesis, chorismate => tryptophan (module M00023, complete in this genome)]
1. Chorismate => Anthranilate. Chorismate + Ammonia <=> Anthranilate + Pyruvate + H2O (R00985, EC 4.1.3.27). Catalysed by anthranilate synthase: CIT39_05700. Alternatively: Chorismate + L-Glutamine <=> Anthranilate + Pyruvate + L-Glutamate (R00986, EC 4.1.3.27). Catalysed by anthranilate synthase: CIT39_05700.
2. Anthranilate <=> N-(5-Phospho-D-ribosyl)anthranilate. N-(5-Phospho-D-ribosyl)anthranilate + Diphosphate <=> Anthranilate + 5-Phospho-alpha-D-ribose 1-diphosphate (R01073, EC 2.4.2.18). Catalysed by anthranilate phosphoribosyltransferase: trpD (CIT39_15840).
3. N-(5-Phospho-D-ribosyl)anthranilate <=> 1-(2-Carboxyphenylamino)-1-deoxy-D-ribulose 5-phosphate (R03509, EC 5.3.1.24). Catalysed by phosphoribosylanthranilate isomerase: CIT39_30760.
4. 1-(2-Carboxyphenylamino)-1-deoxy-D-ribulose 5-phosphate <=> Indoleglycerol phosphate. 1-(2-Carboxyphenylamino)-1-deoxy-D-ribulose 5-phosphate <=> Indoleglycerol phosphate + CO2 + H2O (R03508, EC 4.1.1.48). Catalysed by indole-3-glycerol phosphate synthase: trpC (CIT39_15845).
5. Indoleglycerol phosphate <=> L-Tryptophan. L-Serine + Indoleglycerol phosphate <=> L-Tryptophan + D-Glyceraldehyde 3-phosphate + H2O (R02722, EC 4.2.1.20). Catalysed by tryptophan synthase alpha chain: trpA (CIT39_30750); tryptophan synthase beta chain: trpB (CIT39_30755).

[Further reactions]
* Prephenate => Phenylpyruvate. Prephenate <=> Phenylpyruvate + H2O + CO2 (R01373, EC 4.2.1.51, 4.2.1.91). Catalysed by cyclohexadienyl dehydratase: CIT39_14715; prephenate dehydratase: CIT39_26975.
* Phenylpyruvate <=> L-Phenylalanine. L-Phenylalanine + 2-Oxoglutarate <=> Phenylpyruvate + L-Glutamate (R00694, EC 2.6.1.1, 2.6.1.9). Catalysed by aspartate aminotransferase: CIT39_02765; histidinol-phosphate aminotransferase: hisC (CIT39_01255).
* Prephenate <=> 3-(4-Hydroxyphenyl)pyruvate. Prephenate + NAD+ <=> 3-(4-Hydroxyphenyl)pyruvate + CO2 + NADH + H+ (R01728, EC 1.3.1.12). Catalysed by cyclohexadieny/prephenate dehydrogenase: CIT39_01250.
* 3-(4-Hydroxyphenyl)pyruvate <=> L-Tyrosine. L-Tyrosine + 2-Oxoglutarate <=> 3-(4-Hydroxyphenyl)pyruvate + L-Glutamate (R00734, EC 2.6.1.1, 2.6.1.9). Catalysed by aspartate aminotransferase: CIT39_02765; histidinol-phosphate aminotransferase: hisC.
* L-Arogenate => L-Tyrosine. L-Arogenate + NAD+ <=> L-Tyrosine + CO2 + NADH + H+ (R00732, EC 1.3.1.43). Catalysed by cyclohexadieny/prephenate dehydrogenase: CIT39_01250.
* L-Arogenate => L-Phenylalanine. L-Arogenate <=> L-Phenylalanine + H2O + CO2 (R00691, EC 4.2.1.51, 4.2.1.91). Catalysed by cyclohexadienyl dehydratase: CIT39_14715; prephenate dehydratase: CIT39_26975.
* Shikimate <=> 3-Dehydroshikimate. Shikimate + NAD+ <=> 3-Dehydroshikimate + NADH + H+ (R06847, EC 1.1.1.24). Catalysed by quinate/shikimate dehydrogenase (NAD+): CIT39_29285.
* Indoleglycerol phosphate <=> Indole. Indoleglycerol phosphate <=> Indole + D-Glyceraldehyde 3-phosphate (R02340, EC 4.2.1.20). Catalysed by tryptophan synthase alpha chain: trpA; tryptophan synthase beta chain: trpB.
* Indole => L-Tryptophan. L-Serine + Indole <=> L-Tryptophan + H2O (R00674, EC 4.2.1.20). Catalysed by tryptophan synthase alpha chain: trpA; tryptophan synthase beta chain: trpB.
* Quinate <=> 3-Dehydroquinate. Quinate + NAD+ <=> 3-Dehydroquinate + NADH + H+ (R01872, EC 1.1.1.24). Catalysed by quinate/shikimate dehydrogenase (NAD+): CIT39_29285.

[Modules complete in this genome]
* Shikimate pathway, phosphoenolpyruvate + erythrose-4P => chorismate (M00022)
* Tryptophan biosynthesis, chorismate => tryptophan (M00023)
